Gut microbiome atlas model msp_1078, a genome-scale metabolic model of unclassified Clostridiales 6 (metagenomic species pangenome msp_1078): subsystems with one or two reactions
The model file names no subsystems; reactions are grouped by the subsystem or pathway that their identifiers have in BiGG, VMH, KEGG or MetaCyc, so a group may be only a fragment of its pathway.

(aminomethyl)phosphonate degradation
1. Pyrophosphate phosphohydrolase, EC 3.6.1.1
   H2O + PPi → 2 Phosphate + 2 H+  (cytosol)

Taurine and hypotaurine metabolism
1. Acetyl-CoA:orthophosphate acetyltransferase, EC 2.3.1.8
   Phosphate + Acetyl-CoA + H+ ⇌ CoA + Acetylphosphate  (cytosol)
2. ATP:acetate phosphotransferase, EC 2.7.2.1, 2.7.2.15
   ADP + Acetylphosphate → ATP + Acetate + H+  (cytosol)

superoxide radicals degradation
1. Superoxide:superoxide oxidoreductase, EC 1.15.1.1
   2 O2- → O2 + H2O2  (cytosol)

Streptomycin biosynthesis
1. ATP:D-glucose 6-phosphotransferase, EC 2.7.1.1, 2.7.1.2
   ATP + D-Glucose → ADP + D-glucose-6-phosphate  (cytosol)
2. 1D-myo-Inositol 3-phosphate phosphahydrolase, EC 3.1.3.25
   H2O + Inositol 3-phosphate → Phosphate + H+ + L-Inositol  (cytosol)

D-Alanine metabolism
1. L-Alanine racemase, EC 5.1.1.1
   L-Alanine ⇌ D-Alanine  (cytosol)

Synthesis and degradation of ketone bodies
1. (S)-3-Hydroxy-3-methylglutaryl-CoA acetoacetate-lyase, EC 4.1.3.4
   HMG-CoA ⇌ Acetyl-CoA + Acetoacetate  (cytosol)
2. Succinyl-CoA:3-oxo-acid CoA-transferase, EC 2.8.3.5
   Succinyl-CoA + Acetoacetate ⇌ Succinate + Acetoacetyl-CoA  (cytosol)

Sulfur metabolism
1. 3'-Phospho-5'-adenylyl sulfate 3'(2')-phosphohydrolase, EC 3.1.3.7
   H2O + 3-phosphoadenylylsulfate → Phosphate + H+ + APS  (cytosol)

S-methyl-5-thio-alpha-D-ribose 1-phosphate degradation II
1. O-Acetyl-L-homoserine acetate-lyase (adding methanethiol), EC 2.5.1.49, 4.2.99.10
   MTTL + O-Acetyl-L-homoserine → Acetate + L-Methionine + H+  (cytosol)

beta-Alanine metabolism
1. 3-Hydroxypropionyl-CoA hydro-lyase, EC 4.2.1.17
   3-Hydroxypropanoyl-CoA ⇌ H2O + Acrylyl-CoA  (cytosol)
2. Propanoyl-CoA:(acceptor) 2,3-oxidoreductase, EC 1.3.99.3
   Acrylyl-CoA + FADH2 → FAD + Propionyl-CoA  (cytosol)

Carbon fixation in photosynthetic organisms
1. D-Fructose 6-phosphate:D-glyceraldehyde-3-phosphate glycolaldehyde, EC 2.2.1.1
   D-fructose-6-phosphate + Glyceraldehyde3-phosphate ⇌ D-Xylulose5-phosphate + D-Erythrose4-phosphate  (cytosol)
2. Sedoheptulose 1,7-bisphosphate D-glyceraldehyde-3-phosphate-lyase, EC 4.1.2.13
   Sedoheptulose 1,7-bisphosphate ⇌ Glycerone-phosphate + D-Erythrose4-phosphate  (cytosol)

Biotin metabolism
1. Biotin:CoA ligase (AMP-forming), EC 6.2.1.11, 6.3.4.9, 6.3.4.10, 6.3.4.11, 6.3.4.15
   PPi + Biotinyl-5-AMP → ATP + H+ + BIOT  (cytosol)
2. Biotinyl-5'-AMP:apo-[carboxylase] ligase (AMP-forming), EC 6.3.4.9, 6.3.4.10, 6.3.4.11, 6.3.4.15
   Biotinyl-5-AMP + Apo-[carboxylase] → AMP + Holo-[carboxylase]  (cytosol)

Inositol phosphate metabolism
1. myo-Inositol 1-phosphate phosphahydrolase, EC 3.1.3.25
   H2O + Inositol 1-phosphate → Phosphate + H+ + L-Inositol  (cytosol)
2. myo-Inositol 4-phosphate phosphahydrolase, EC 3.1.3.25
   H2O + Inositol 4-phosphate → Phosphate + H+ + L-Inositol  (cytosol)

L-idonate degradation
1. D-Gluconate:NAD+ 5-oxidoreductase, EC 1.1.1.69
   NADH + H+ + 5-Dehydrogluconate → NAD + GLCN  (cytosol)
2. D-Gluconate:NADP+ 5-oxidoreductase, EC 1.1.1.69
   NADPH + H+ + 5-Dehydrogluconate → NADP + GLCN  (cytosol)

sedoheptulose bisphosphate bypass
1. ATP:Sedoheptulose 7-phosphate 1-phosphotransferase, EC 2.7.1.11
   ATP + Sedoheptulose7-phosphate → ADP + Sedoheptulose 1,7-bisphosphate  (cytosol)

Retinol metabolism
1. Retinol:NAD+ oxidoreductase, EC 1.1.1.105, 1.1.1.1
   NADH + H+ + Retinal → NAD + Retinol  (cytosol)

L-lysine biosynthesis I
1. L-Aspartate-4-semialdehyde hydro-lyase (adding pyruvate and, EC 4.2.1.52
   Pyruvate + L-Aspartate4-semialdehyde → 2 H2O + H+ + Dihydrodipicolinate  (cytosol)

C5-Branched dibasic acid metabolism
1. Succinyl-CoA:citramalate CoA-transferase, EC 2.8.3.7
   Succinyl-CoA + Itaconate ⇌ Succinate + Itaconyl-CoA  (cytosol)

Tryptophan metabolism
1. Indole-3-acetamide amidohydrolase, EC 3.5.1.4
   H2O + Indole-3-acetamide → NH3 + Indoleacetate  (cytosol)

Lysine degradation
1. 5,10-Methylenetetrahydrofolate:glycine hydroxymethyltransferase, EC 2.1.2.1, 4.1.2.-
   Glycine + 4-Trimethylammoniobutanal ⇌ 3-Hydroxy-N6,N6,N6-trimethyl-L-lysine  (cytosol)

superpathway of seleno-compound metabolism
1. O3-Acetyl-L-serine acetate-lyase (adding hydrogen sulfide), EC 2.5.1.47
   O-Acetyl-L-serine + Selenide ⇌ Acetate + H+ + Selenocysteine  (cytosol)

4-hydroxyphenylacetate degradation
1. 5-Oxopent-3-ene-1,2,5-tricarboxylate carboxy-lyase, EC 4.1.1.68
   H+ + 5-Carboxy-2-oxohept-3-enedioate → CO2 + 2-Oxohept-3-enedioate  (cytosol)

D-Arginine and D-ornithine metabolism
1. D-threo-2,4-diaminopentanoate:NADP+ oxidoreductase(phosphorylating), EC 1.2.1.12, 1.4.1.12
   H2O + NADP + 2,4-Diaminopentanoate ⇌ NADPH + NH3 + H+ + 2-Amino-4-oxopentanoate  (cytosol)

Folate biosynthesis
1. 2-Amino-4-hydroxy-6-(erythro-1,2,3-trihydroxypropyl), EC 3.1.3.1
   3 H2O + 7,8-Dihydroneopterin 3'-triphosphate → 3 Phosphate + 3 H+ + Dihydroneopterin  (cytosol)

Styrene degradation
1. rxn03798, EC 2.8.3.1
   Acetate + Lactoyl-CoA ⇌ Acetyl-CoA + L-Lactate  (cytosol)
2. AMID5, EC 3.5.1.4
   H2O + Acrylamide → NH3 + Acrylate  (cytosol)

poly(ribitol phosphate) wall teichoic acid biosynthesis I (B. subtilis)
1. UDP-N-acetyl-D-mannosamine:N-acetyl-beta-D-, EC 2.4.1.187
   UDP-N-acetyl-D-mannosamine + Undecaprenyl diphospho N-acetyl-glucosamine ⇌ UDP + N-Acetyl-beta-D-mannosaminyl-1,4-N-acetyl-D- glucosaminyldiphosphoundecaprenol  (cytosol)

acetyl-CoA fermentation to butanoate II
1. (S)-3-Hydroxybutanoyl-CoA:NADP+ oxidoreductase, EC 1.1.1.157
   NADPH + H+ + Acetoacetyl-CoA → NADP + 3-Hydroxybutanoyl-CoA  (cytosol)

unsaturated, even numbered fatty acid beta-oxidation
1. rxn03874, EC 4.2.1.17
   H2O + Crotonyl-CoA ⇌ 3-Hydroxybutanoyl-CoA  (cytosol)

Limonene and pinene degradation
1. cis-2-Methyl-5-isopropylhexa-2,5-dienoyl-CoA hydro-lyase, EC 4.2.1.17
   H2O + cis-2-Methyl-5-isopropylhexa-2,5-dienoyl-CoA ⇌ 3-Hydroxy-2,6-dimethyl-5-methylene-heptanoyl-CoA  (cytosol)
2. trans-2-Methyl-5-isopropylhexa-2,5-dienoyl-CoA hydro-lyase, EC 4.2.1.17
   H2O + trans-2-Methyl-5-isopropylhexa-2,5-dienoyl-CoA ⇌ 3-Hydroxy-2,6-dimethyl-5-methylene-heptanoyl-CoA  (cytosol)

Biosynthesis of ansamycins
1. sedoheptulose-7-phosphate:D-glyceraldehyde-3-phosphate, EC 2.2.1.1
   ribose-5-phosphate + Aminofructose 6-phosphate → Sedoheptulose7-phosphate + Iminoerythrose 4-phosphate  (cytosol)

Naphthalene degradation
1. alcohol:NAD+ oxidoreductase, EC 1.1.1.1
   NADH + H+ + 1-Naphthaldehyde → NAD + 1-Naphthalenemethanol  (cytosol)
2. alcohol:NAD+ oxidoreductase, EC 1.1.1.1
   NADH + H+ + 2-Naphthaldehyde → NAD + (2-Naphthyl)methanol  (cytosol)

Caprolactam degradation
1. dicarboxylate acyl-coa dehydrogenase (c6:0), EC 1.3.99.-
   FADH2 + 5-Carboxy-2-pentenoyl-CoA → FAD + Adipyl-CoA  (cytosol)

Metabolism of xenobiotics by cytochrome P450
1. Trichloroethanol:NAD+ oxidoreductase, EC 1.1.1.1
   NADH + H+ + Chloral hydrate → H2O + NAD + Trichloroethanol  (cytosol)

formaldehyde oxidation II (glutathione-dependent)
1. S-(hydroxymethyl)glutathione:NADP+ oxidoreductase, EC 1.1.1.284
   NADP + S-(Hydroxymethyl)glutathione → NADPH + H+ + S-Formylglutathione  (cytosol)

glycine betaine biosynthesis IV (from glycine)
1. S-adenosyl-L-methionine:sarcosine N-methyltransferase, EC 2.1.1.156, 2.1.1.157
   S-Adenosyl-L-methionine + Sarcosine → S-Adenosyl-homocysteine + H+ + Dimethylglycine  (cytosol)
2. S-adenosyl-L-methionine:N,N-dimethylglycine N-methyltransferase, EC 2.1.1.157
   S-Adenosyl-homocysteine + H+ + BET → S-Adenosyl-L-methionine + Dimethylglycine  (cytosol)

oxalate degradation II
1. formyl-CoA:oxalate CoA-transferase, EC 2.8.3.16
   Oxalate + Formyl-CoA ⇌ Formate + Oxalyl-CoA  (cytosol)

long-chain fatty acid activation
1. fatty-acid--CoA ligase (tetradecanoate), EC 6.2.1.3
   ATP + CoA + H+ + Myristic acid → PPi + AMP + Myristoyl-CoA  (cytosol)

Glycosphingolipid biosynthesis - ganglio series
1. N-Acetyl-D-galactosaminyl-(N-acetylneuraminyl)-D-galactosyl-D-, EC 3.2.1.52
   H2O + GM2 → N-Acetyl-D-chondrosamine + GM3  (cytosol)

Penicillin and cephalosporin biosynthesis
1. Penicillin hydrolase, EC 3.5.2.6
   H2O + Penam → H+ + Penicilloic acid  (cytosol)

UREA CYCLE
1. rxn07456, EC 6.3.5.5
   2 ATP + NH3 + H2CO3 → 2 ADP + Phosphate + H+ + Carbamoylphosphate  (cytosol)

vancomycin resistance I
1. D-Ala-D-Ala dipeptidase, EC 3.4.13.22, 3.4.17.14
   H2O + Ala-Ala ⇌ 2 D-Alanine  (cytosol)

Ascorbate and aldarate metabolism
1. rxn07489, EC 3.1.3.-
   H2O + L-Galactose 1-phosphate → Phosphate + H+ + L-Galactose  (cytosol)

Tropane, piperidine and pyridine alkaloid biosynthesis
1. (E)-cinnamoyl-CoA:(R)-phenyllactate CoA-transferase, EC 2.8.3.17
   PLCT + (E)-Cinnamoyl-CoA ⇌ (E)-Cinnamate + (R)-Phenyllactyl-CoA  (cytosol)

Geraniol degradation
1. 3-hydroxy-5-methylhex-4-enoyl-CoA hydro-lyase, EC 4.2.1.17
   H2O + (2E)-5-Methylhexa-2,4-dienoyl-CoA → 3-Hydroxy-5-methylhex-4-enoyl-CoA  (cytosol)
2. 3-hydroxy-5-methylhex-4-enoyl-CoA:NAD+ oxidoreductase, EC 1.1.1.35
   NADH + H+ + 5-Methyl-3-oxo-4-hexenoyl-CoA → NAD + 3-Hydroxy-5-methylhex-4-enoyl-CoA  (cytosol)

enterobacterial common antigen biosynthesis
1. UDP-N-acetylglucosamine:undecaprenylphosphate N-acetylglucosamine -1-phosphate transferase, EC 2.7.8.33
   UDP-N-acetylglucosamine + Undecaprenylphosphate ⇌ UMP + Undecaprenyl diphospho N-acetyl-glucosamine  (cytosol)

superpathway of fatty acid biosynthesis II (plant)
1. enoyl-[acyl-carrier-protein] reductase (NADH) (n-C16:0), EC 1.3.1.9
   NADH + H+ + (2E)-Hexadecenoyl-[acp] → NAD + Palmitoyl-ACP  (cytosol)

superpathway of phospholipid biosynthesis I (bacteria)
1. stearoyl-glycerol-3-phosphate O-acyltransferase, EC 2.3.1.15
   Glycerol-3-phosphate + strcoa → CoA + 1-octadecanoyl-sn-glycerol 3-phosphate  (cytosol)

ATP biosynthesis
1. ATP synthase (four protons for one ATP) (periplasm), EC 3.6.3.14, 7.1.2.2
   ADP [cytosol] + Phosphate [cytosol] + 4 H+ [extracellularC] → H2O [cytosol] + ATP [cytosol] + 3 H+ [cytosol]

L-leucine degradation I
1. 4-Methyl-2-oxopentanoate:NAD+ oxidoreductase, EC 1.2.1.25
   ADP + Phosphate + Isovaleryl-CoA → ATP + CoA + Isovaleric acid  (cytosol)